Pathway: Pinene, camphor and geraniol degradation - Staphylococcus delphini
KEGG pathway sdp00907
Organism: Staphylococcus delphini (Prokaryotes > Bacteria > Bacilli > Staphylococcus)
Derived from the reference map by orthology, which does not show that the pathway is active here.
Class: Metabolism > Metabolism of terpenoids and polyketides

## Reactions
7-Methyl-3-oxo-6-octenoyl-CoA => 5-Methylhex-4-enoyl-CoA. 7-Methyl-3-oxo-6-octenoyl-CoA + CoA <=> 5-Methylhex-4-enoyl-CoA + Acetyl-CoA (R08091, EC 2.3.1.16). Catalysed by acetyl-CoA acyltransferase: thlA (NCTC12225_00209).
5-Methyl-3-oxo-4-hexenoyl-CoA => 3-Methylcrotonyl-CoA. 5-Methyl-3-oxo-4-hexenoyl-CoA + CoA <=> 3-Methylcrotonyl-CoA + Acetyl-CoA (R08095, EC 2.3.1.16). Catalysed by acetyl-CoA acyltransferase: thlA.
